RNA processing > RNA 3'-end processing > snRNA maturation > DSP snRNA processing complex > nuclease component CPSF73-I
Capsicum annuum, MapMan bin assignment (PLAZA 5.0)

Identifier: 16.3.2.1.5
Parent bin: RNA processing > RNA 3'-end processing > snRNA maturation > DSP snRNA processing complex

Genes assigned to this bin (2):
- CAN.G529.48
- CAN.G290.19
